One subsystem of EMBL GEMs Rhizobium tropici CIAT 899, a genome-scale metabolic model of Rhizobium tropici CIAT 899: 128 reactions and 60 genes.
The model file names no subsystems; reactions are grouped by the subsystem or pathway that their identifiers have in BiGG, VMH, KEGG or MetaCyc, so a group may be only a fragment of its pathway.

1. 3-oxoacyl-[acyl-carrier-protein] reductase (n-C4:0), EC 1.1.1.100
   Acetoacetyl-ACP + H+ + NADPH <=> (3R)-3-Hydroxyacyl-[acyl-carrier protein] + NADP+  (cytosol)
   Genes: WP_004126084.1 or WP_015339359.1 or WP_015341642.1 or WP_015343284.1 or WP_041677568.1

2. 3-hydroxyacyl-[acyl-carrier-protein] dehydratase (n-C4:0), EC 4.2.1.58
   (3R)-3-Hydroxyacyl-[acyl-carrier protein] => But-2-enoyl-[acyl-carrier protein] + H2O  (cytosol)
   Genes: WP_015338264.1 or WP_015340190.1 or WP_041677401.1

3. Enoyl-[acyl-carrier-protein] reductase (NADH) (n-C4:0), EC 2.3.1.-
   But-2-enoyl-[acyl-carrier protein] + H+ + NADH => Butyryl-ACP (n-C4:0ACP) + NAD+  (cytosol)
   Genes: WP_015338266.1 or WP_015339039.1 or WP_015341060.1

4. 3-oxoacyl-[acyl-carrier-protein] synthase (n-C6:0), EC 2.3.1.86
   Butyryl-ACP (n-C4:0ACP) + H+ + Malonyl-[acyl-carrier protein] => 3-Oxohexanoyl-[acyl-carrier protein] + Acyl carrier protein + CO2  (cytosol)
   Genes: WP_015338265.1 or WP_015339360.1 or WP_015342212.1 or WP_041677338.1

5. 3-oxoacyl-[acyl-carrier-protein] reductase (n-C6:0), EC 2.3.1.86
   3-Oxohexanoyl-[acyl-carrier protein] + H+ + NADPH <=> (R)-3-Hydroxyhexanoyl-[acyl-carrier protein] + NADP+  (cytosol)
   Genes: WP_004126084.1 or WP_015339359.1 or WP_015341642.1 or WP_015343284.1 or WP_041677568.1

6. 3-hydroxyacyl-[acyl-carrier-protein] dehydratase (n-C6:0), EC 4.2.1.59
   (R)-3-Hydroxyhexanoyl-[acyl-carrier protein] => H2O + Trans-Hex-2-enoyl-[acyl-carrier protein]  (cytosol)
   Genes: WP_015338264.1 or WP_015340190.1 or WP_041677401.1

7. Enoyl-[acyl-carrier-protein] reductase (NADH) (n-C6:0), EC 2.3.1.-
   H+ + NADH + Trans-Hex-2-enoyl-[acyl-carrier protein] => Hexanoyl-ACP (n-C6:0ACP) + NAD+  (cytosol)
   Genes: WP_015338266.1 or WP_015339039.1 or WP_015341060.1

8. 3-oxoacyl-[acyl-carrier-protein] synthase (n-C8:0), EC 2.3.1.86
   H+ + Hexanoyl-ACP (n-C6:0ACP) + Malonyl-[acyl-carrier protein] => 3-Oxooctanoyl-[acyl-carrier protein] + Acyl carrier protein + CO2  (cytosol)
   Genes: WP_015338265.1 or WP_015339360.1 or WP_015342212.1 or WP_041677338.1

9. 3-oxoacyl-[acyl-carrier-protein] reductase (n-C8:0), EC 2.3.1.86
   3-Oxooctanoyl-[acyl-carrier protein] + H+ + NADPH <=> (R)-3-Hydroxyoctanoyl-[acyl-carrier protein] + NADP+  (cytosol)
   Genes: WP_004126084.1 or WP_015339359.1 or WP_015341642.1 or WP_015343284.1 or WP_041677568.1

10. 3-hydroxyacyl-[acyl-carrier-protein] dehydratase (n-C8:0), EC 4.2.1.59
   (R)-3-Hydroxyoctanoyl-[acyl-carrier protein] => H2O + Trans-Oct-2-enoyl-[acyl-carrier protein]  (cytosol)
   Genes: WP_015338264.1 or WP_015340190.1 or WP_041677401.1

11. Enoyl-[acyl-carrier-protein] reductase (NADH) (n-C8:0), EC 2.3.1.-
   H+ + NADH + Trans-Oct-2-enoyl-[acyl-carrier protein] => NAD+ + Octanoyl-ACP (n-C8:0ACP)  (cytosol)
   Genes: WP_015338266.1 or WP_015339039.1 or WP_015341060.1

12. 3-oxoacyl-[acyl-carrier-protein] synthase (n-C10:0), EC 2.3.1.86
   H+ + Malonyl-[acyl-carrier protein] + Octanoyl-ACP (n-C8:0ACP) => 3-Oxodecanoyl-[acyl-carrier protein] + Acyl carrier protein + CO2  (cytosol)
   Genes: WP_015338265.1 or WP_015339360.1 or WP_015342212.1 or WP_041677338.1

13. 3-oxoacyl-[acyl-carrier-protein] reductase (n-C10:0), EC 2.3.1.86
   3-Oxodecanoyl-[acyl-carrier protein] + H+ + NADPH <=> (R)-3-Hydroxydecanoyl-[acyl-carrier protein] + NADP+  (cytosol)
   Genes: WP_004126084.1 or WP_015339359.1 or WP_015341642.1 or WP_015343284.1 or WP_041677568.1

14. 3-hydroxyacyl-[acyl-carrier-protein] dehydratase (n-C10:0), EC 4.2.1.59
   (R)-3-Hydroxydecanoyl-[acyl-carrier protein] => H2O + Trans-Dec-2-enoyl-[acyl-carrier protein]  (cytosol)
   Genes: WP_015338264.1 or WP_015340190.1 or WP_041677401.1

15. Enoyl-[acyl-carrier-protein] reductase (NADH) (n-C10:0), EC 2.3.1.-
   H+ + NADH + Trans-Dec-2-enoyl-[acyl-carrier protein] => Decanoyl-ACP (n-C10:0ACP) + NAD+  (cytosol)
   Genes: WP_015338266.1 or WP_015339039.1 or WP_015341060.1

16. 3-oxoacyl-[acyl-carrier-protein] synthase (n-C12:0), EC 2.3.1.86
   Decanoyl-ACP (n-C10:0ACP) + H+ + Malonyl-[acyl-carrier protein] => 3-Oxododecanoyl-[acyl-carrier protein] + Acyl carrier protein + CO2  (cytosol)
   Genes: WP_015338265.1 or WP_015339360.1 or WP_015342212.1 or WP_041677338.1

17. 3-oxoacyl-[acyl-carrier-protein] reductase (n-C12:0), EC 2.3.1.86
   3-Oxododecanoyl-[acyl-carrier protein] + H+ + NADPH <=> (R)-3-Hydroxydodecanoyl-[acyl-carrier protein] + NADP+  (cytosol)
   Genes: WP_004126084.1 or WP_015339359.1 or WP_015341642.1 or WP_015343284.1 or WP_041677568.1

18. 3-hydroxyacyl-[acyl-carrier-protein] dehydratase (n-C12:0), EC 4.2.1.59
   (R)-3-Hydroxydodecanoyl-[acyl-carrier protein] => H2O + Trans-Dodec-2-enoyl-[acyl-carrier protein]  (cytosol)
   Genes: WP_015338264.1 or WP_015340190.1 or WP_041677401.1

19. Enoyl-[acyl-carrier-protein] reductase (NADH) (n-C12:0), EC 2.3.1.-
   H+ + NADH + Trans-Dodec-2-enoyl-[acyl-carrier protein] => Dodecanoyl-ACP (n-C12:0ACP) + NAD+  (cytosol)
   Genes: WP_015338266.1 or WP_015339039.1 or WP_015341060.1

20. 3-oxoacyl-[acyl-carrier-protein] synthase (n-C14:0), EC 2.3.1.86
   Dodecanoyl-ACP (n-C12:0ACP) + H+ + Malonyl-[acyl-carrier protein] => 3-Oxotetradecanoyl-[acyl-carrier protein] + Acyl carrier protein + CO2  (cytosol)
   Genes: WP_015338265.1 or WP_015339360.1 or WP_015342212.1 or WP_041677338.1

21. 3-oxoacyl-[acyl-carrier-protein] reductase (n-C14:0), EC 2.3.1.86
   3-Oxotetradecanoyl-[acyl-carrier protein] + H+ + NADPH <=> (R)-3-Hydroxytetradecanoyl-[acyl-carrier protein] + NADP+  (cytosol)
   Genes: WP_004126084.1 or WP_015339359.1 or WP_015341642.1 or WP_015343284.1 or WP_041677568.1

22. 3-hydroxyacyl-[acyl-carrier-protein] dehydratase (n-C14:0), EC 4.2.1.59
   (R)-3-Hydroxytetradecanoyl-[acyl-carrier protein] => H2O + Trans-Tetradec-2-enoyl-[acyl-carrier protein]  (cytosol)
   Genes: WP_015338264.1 or WP_015340190.1 or WP_041677401.1

23. Enoyl-[acyl-carrier-protein] reductase (NADH) (n-C14:0), EC 2.3.1.-
   H+ + NADH + Trans-Tetradec-2-enoyl-[acyl-carrier protein] => Myristoyl-ACP (n-C14:0ACP) + NAD+  (cytosol)
   Genes: WP_015338266.1 or WP_015339039.1 or WP_015341060.1

24. 3-oxoacyl-[acyl-carrier-protein] synthase (n-C16:0), EC 2.3.1.86
   H+ + Malonyl-[acyl-carrier protein] + Myristoyl-ACP (n-C14:0ACP) => 3-Oxohexadecanoyl-[acyl-carrier protein] + Acyl carrier protein + CO2  (cytosol)
   Genes: WP_015338265.1 or WP_015339360.1 or WP_015342212.1 or WP_041677338.1

25. 3-oxoacyl-[acyl-carrier-protein] reductase (n-C16:0), EC 2.3.1.86
   3-Oxohexadecanoyl-[acyl-carrier protein] + H+ + NADPH <=> R-3-hydroxypalmitoyl-[acyl-carrier protein] + NADP+  (cytosol)
   Genes: WP_004126084.1 or WP_015339359.1 or WP_015341642.1 or WP_015343284.1 or WP_041677568.1

26. 3-hydroxyacyl-[acyl-carrier-protein] dehydratase (n-C16:0), EC 4.2.1.59
   R-3-hydroxypalmitoyl-[acyl-carrier protein] => H2O + Trans-Hexadec-2-enoyl-[acyl-carrier protein]  (cytosol)
   Genes: WP_015338264.1 or WP_015340190.1 or WP_041677401.1

27. Enoyl-[acyl-carrier-protein] reductase (NADH) (n-C16:0), EC 1.3.1.9
   H+ + NADH + Trans-Hexadec-2-enoyl-[acyl-carrier protein] => NAD+ + Palmitoyl-ACP (n-C16:0ACP)  (cytosol)
   Genes: WP_015338266.1 or WP_015339039.1 or WP_015341060.1

28. 3-oxoacyl-[acyl-carrier-protein] synthase (n-C18:0), EC 2.3.1.41
   H+ + Malonyl-[acyl-carrier protein] + Palmitoyl-ACP (n-C16:0ACP) => 3-Oxooctadecanoyl-[acyl-carrier protein] + Acyl carrier protein + CO2  (cytosol)
   Genes: WP_015338265.1 or WP_015339360.1 or WP_015342212.1 or WP_041677338.1

29. 3-oxoacyl-[acyl-carrier-protein] reductase (n-C18:0), EC 1.1.1.100
   3-Oxooctadecanoyl-[acyl-carrier protein] + H+ + NADPH <=> (R)-3-Hydroxyoctadecanoyl-[acyl-carrier protein] + NADP+  (cytosol)
   Genes: WP_004126084.1 or WP_015339359.1 or WP_015341642.1 or WP_015343284.1 or WP_041677568.1

30. 3-hydroxyacyl-[acyl-carrier-protein] dehydratase (n-C18:0), EC 4.2.1.61
   (R)-3-Hydroxyoctadecanoyl-[acyl-carrier protein] => H2O + Trans-octadec-2-enoyl-[acyl-carrier protein]  (cytosol)
   Genes: WP_015338264.1 or WP_015340190.1 or WP_041677401.1

31. Enoyl-[acyl-carrier-protein] reductase (NADH) (n-C18:0), EC 1.3.1.9
   H+ + NADH + Trans-octadec-2-enoyl-[acyl-carrier protein] => NAD+ + Octadecanoyl-ACP (n-C18:0ACP)  (cytosol)
   Genes: WP_015338266.1 or WP_015339039.1 or WP_015341060.1

32. Enoyl-[acyl-carrier-protein] reductase (NADPH) (n-C18:0), EC 1.3.1.10
   H+ + NADPH + Trans-octadec-2-enoyl-[acyl-carrier protein] => NADP+ + Octadecanoyl-ACP (n-C18:0ACP)  (cytosol)
   Genes: WP_015338266.1 or WP_015339039.1

33. Acyl-[acyl-carrier-protein] synthetase (n-C14:0), EC 6.2.1.20
   Acyl carrier protein + ATP + Tetradecanoate (n-C14:0) => AMP + Myristoyl-ACP (n-C14:0ACP) + Diphosphate  (cytosol)
   Genes: WP_015343371.1 or WP_041677963.1 or (WP_004122114.1 and WP_015343371.1)

34. Acyl-[acyl-carrier-protein] synthetase  (n-C14:1), EC 6.2.1.20
   Acyl carrier protein + ATP + Tetradecenoate (n-C14:1) => AMP + Diphosphate + Cis-tetradec-7-enoyl-[acyl-carrier protein] (n-C14:1)  (cytosol)
   Genes: WP_015343371.1 or WP_041677963.1 or (WP_004122114.1 and WP_015343371.1)

35. 3-oxoacyl-[acyl-carrier-protein] synthase (n-C16:1), EC 2.3.1.41
   H+ + Malonyl-[acyl-carrier protein] + Cis-tetradec-7-enoyl-[acyl-carrier protein] (n-C14:1) => 3-oxo-cis-palm-9-eoyl-[acyl-carrier protein] + Acyl carrier protein + CO2  (cytosol)
   Genes: WP_015338265.1 or WP_015339360.1 or WP_015342212.1 or WP_041677338.1

36. 3-oxoacyl-[acyl-carrier-protein] reductase (n-C16:1), EC 1.1.1.100
   3-oxo-cis-palm-9-eoyl-[acyl-carrier protein] + H+ + NADPH => (R)-3-hydroxy-cis-palm-9-eoyl-[acyl-carrier protein] + NADP+  (cytosol)
   Genes: WP_004126084.1 or WP_015339359.1 or WP_015341642.1 or WP_015343284.1 or WP_041677568.1

37. 3-hydroxyacyl-[acyl-carrier-protein] dehydratase (n-C16:1), EC 4.2.1.61
   (R)-3-hydroxy-cis-palm-9-eoyl-[acyl-carrier protein] => H2O + Trans-3-cis-9-palmitoleoyl-[acyl-carrier protein]  (cytosol)
   Genes: WP_015338264.1 or WP_015340190.1 or WP_041677401.1

38. Enoyl-[acyl-carrier-protein] reductase (NADH) (n-C16:1), EC 1.3.1.9
   H+ + NADH + Trans-3-cis-9-palmitoleoyl-[acyl-carrier protein] => Cis-hexadec-9-enoyl-[acyl-carrier protein] (n-C16:1) + NAD+  (cytosol)
   Genes: WP_015338266.1 or WP_015339039.1 or WP_015341060.1

39. 3-oxoacyl-[acyl-carrier-protein] synthase (n-C18:1), EC 2.3.1.179
   H+ + Cis-hexadec-9-enoyl-[acyl-carrier protein] (n-C16:1) + Malonyl-[acyl-carrier protein] => 3-oxo-cis-vacc-11-enoyl-[acyl-carrier protein] + Acyl carrier protein + CO2  (cytosol)
   Genes: WP_015338265.1 or WP_015339360.1 or WP_015342212.1 or WP_041677338.1

40. 3-oxoacyl-[acyl-carrier-protein] reductase (n-C18:1), EC 1.1.1.100
   3-oxo-cis-vacc-11-enoyl-[acyl-carrier protein] + H+ + NADPH => (R)-3-hydroxy-cis-vacc-11-enoyl-[acyl-carrier protein] + NADP+  (cytosol)
   Genes: WP_004126084.1 or WP_015339359.1 or WP_015341642.1 or WP_015343284.1 or WP_041677568.1

41. 3-hydroxyacyl-[acyl-carrier-protein] dehydratase (n-C18:1), EC 4.2.1.61
   (R)-3-hydroxy-cis-vacc-11-enoyl-[acyl-carrier protein] => H2O + Trans-3-cis-11-vacceoyl-[acyl-carrier protein]  (cytosol)
   Genes: WP_015338264.1 or WP_015340190.1 or WP_041677401.1

42. Enoyl-[acyl-carrier-protein] reductase (NADH) (n-C18:1), EC 1.3.1.9
   H+ + NADH + Trans-3-cis-11-vacceoyl-[acyl-carrier protein] => NAD+ + Cis-octadec-11-enoyl-[acyl-carrier protein] (n-C18:1)  (cytosol)
   Genes: WP_015338266.1 or WP_015339039.1 or WP_015341060.1

43. Enoyl-[acyl-carrier-protein] reductase (NADPH) (n-C18:1), EC 1.3.1.10
   H+ + NADPH + Trans-3-cis-11-vacceoyl-[acyl-carrier protein] => NADP+ + Cis-octadec-11-enoyl-[acyl-carrier protein] (n-C18:1)  (cytosol)
   Genes: WP_015338266.1 or WP_015339039.1

44. Acyl-[acyl-carrier-protein] synthetase  (n-C16:0), EC 6.2.1.20
   Acyl carrier protein + ATP + Hexadecanoate (n-C16:0) => AMP + Palmitoyl-ACP (n-C16:0ACP) + Diphosphate  (cytosol)
   Genes: WP_015343371.1 or WP_041677963.1 or (WP_004122114.1 and WP_015343371.1)

45. Acyl-[acyl-carrier-protein] synthetase  (n-C16:1)
   Acyl carrier protein + ATP + Hexadecenoate (n-C16:1) => AMP + Cis-hexadec-9-enoyl-[acyl-carrier protein] (n-C16:1) + Diphosphate  (cytosol)
   Genes: WP_015343371.1 or WP_041677963.1 or (WP_004122114.1 and WP_015343371.1)

46. Acyl-[acyl-carrier-protein] synthetase  (n-C18:1)
   Acyl carrier protein + ATP + Octadecenoate (n-C18:1) => AMP + Cis-octadec-11-enoyl-[acyl-carrier protein] (n-C18:1) + Diphosphate  (cytosol)
   Genes: WP_015343371.1 or WP_041677963.1 or (WP_004122114.1 and WP_015343371.1)

47. Acyl-[acyl-carrier-protein] synthetase  (n-C18:0), EC 6.2.1.20
   Acyl carrier protein + ATP + Octadecanoate (n-C18:0) => AMP + Octadecanoyl-ACP (n-C18:0ACP) + Diphosphate  (cytosol)
   Genes: WP_041677963.1 or (WP_004122114.1 and WP_015343371.1)

48. Acyl-[acyl-carrier-protein] synthetase  (n-C12:0), EC 6.2.1.
   Acyl carrier protein + ATP + Dodecanoate (n-C12:0) => AMP + Dodecanoyl-ACP (n-C12:0ACP) + Diphosphate  (cytosol)
   Genes: WP_041677963.1 or (WP_004122114.1 and WP_015343371.1)

49. Acyl-[acyl-carrier-protein] synthetase  (n-C10:0), EC 6.2.1.20
   Acyl carrier protein + ATP + Decanoate (n-C10:0) => AMP + Decanoyl-ACP (n-C10:0ACP) + Diphosphate  (cytosol)
   Genes: WP_041677963.1 or (WP_004122114.1 and WP_015343371.1)

50. Acyl-[acyl-carrier-protein] synthetase  (n-C8:0), EC 6.2.1.
   Acyl carrier protein + ATP + Octanoate (n-C8:0) => AMP + Octanoyl-ACP (n-C8:0ACP) + Diphosphate  (cytosol)
   Genes: WP_041677963.1 or (WP_004122114.1 and WP_015343371.1)

51. Enoyl-[acyl-carrier-protein] reductase (NADPH) (n-C16:1), EC 1.3.1.10
   H+ + NADPH + Trans-3-cis-9-palmitoleoyl-[acyl-carrier protein] => Cis-hexadec-9-enoyl-[acyl-carrier protein] (n-C16:1) + NADP+  (cytosol)
   Genes: WP_015338266.1 or WP_015339039.1

52. Enoyl-[acyl-carrier-protein] reductase (NADPH) (n-C16:0), EC 1.3.1.10
   H+ + NADPH + Trans-Hexadec-2-enoyl-[acyl-carrier protein] => NADP+ + Palmitoyl-ACP (n-C16:0ACP)  (cytosol)
   Genes: WP_015338266.1 or WP_015339039.1

53. Enoyl-[acyl-carrier-protein] reductase (NADPH) (n-C14:0), EC 2.3.1.86
   H+ + NADPH + Trans-Tetradec-2-enoyl-[acyl-carrier protein] => Myristoyl-ACP (n-C14:0ACP) + NADP+  (cytosol)
   Genes: WP_015338266.1 or WP_015339039.1

54. Enoyl-[acyl-carrier-protein] reductase (NADPH) (n-C12:0), EC 2.3.1.86
   H+ + NADPH + Trans-Dodec-2-enoyl-[acyl-carrier protein] => Dodecanoyl-ACP (n-C12:0ACP) + NADP+  (cytosol)
   Genes: WP_015338266.1 or WP_015339039.1

55. Enoyl-[acyl-carrier-protein] reductase (NADPH) (n-C10:0), EC 2.3.1.86
   H+ + NADPH + Trans-Dec-2-enoyl-[acyl-carrier protein] => Decanoyl-ACP (n-C10:0ACP) + NADP+  (cytosol)
   Genes: WP_015338266.1 or WP_015339039.1

56. Trans-2-decenoyl-ACP isomerase
   Trans-Dec-2-enoyl-[acyl-carrier protein] <=> Cis-dec-3-enoyl-[acyl-carrier protein] (n-C10:1)  (cytosol)
   Genes: WP_015338264.1 or WP_041677401.1

57. 3-oxoacyl-[acyl-carrier-protein] synthase (n-C12:1), EC 2.3.1.41
   Cis-dec-3-enoyl-[acyl-carrier protein] (n-C10:1) + H+ + Malonyl-[acyl-carrier protein] => 3-oxo-cis-dodec-5-enoyl-[acyl-carrier protein] + Acyl carrier protein + CO2  (cytosol)
   Genes: WP_015338265.1 or WP_015339360.1 or WP_015342212.1 or WP_041677338.1

58. 3-oxoacyl-[acyl-carrier-protein] reductase (n-C12:1), EC 1.1.1.100
   3-oxo-cis-dodec-5-enoyl-[acyl-carrier protein] + H+ + NADPH => (R)-3-hydroxy-cis-dodec-5-enoyl-[acyl-carrier protein] + NADP+  (cytosol)
   Genes: WP_004126084.1 or WP_015339359.1 or WP_015341642.1 or WP_015343284.1 or WP_041677568.1

59. 3-hydroxyacyl-[acyl-carrier-protein] dehydratase (n-C12:1), EC 4.2.1.61
   (R)-3-hydroxy-cis-dodec-5-enoyl-[acyl-carrier protein] => H2O + Trans-3-cis-5-dodecenoyl-[acyl-carrier protein]  (cytosol)
   Genes: WP_015338264.1 or WP_015340190.1 or WP_041677401.1

60. Enoyl-[acyl-carrier-protein] reductase (NADH) (n-C12:1), EC 1.3.1.9
   H+ + NADH + Trans-3-cis-5-dodecenoyl-[acyl-carrier protein] => Cis-dodec-5-enoyl-[acyl-carrier protein] (n-C12:1) + NAD+  (cytosol)
   Genes: WP_015338266.1 or WP_015339039.1 or WP_015341060.1

61. 3-oxoacyl-[acyl-carrier-protein] synthase (n-C14:1), EC 2.3.1.41
   Cis-dodec-5-enoyl-[acyl-carrier protein] (n-C12:1) + H+ + Malonyl-[acyl-carrier protein] => 3-oxo-cis-myristol-7-eoyl-[acyl-carrier protein] + Acyl carrier protein + CO2  (cytosol)
   Genes: WP_015338265.1 or WP_015339360.1 or WP_015342212.1 or WP_041677338.1

62. 3-oxoacyl-[acyl-carrier-protein] reductase (n-C14:1), EC 1.1.1.100
   3-oxo-cis-myristol-7-eoyl-[acyl-carrier protein] + H+ + NADPH => (R)-3-hydroxy-cis-myristol-7-eoyl-[acyl-carrier protein] + NADP+  (cytosol)
   Genes: WP_004126084.1 or WP_015339359.1 or WP_015341642.1 or WP_015343284.1 or WP_041677568.1

63. 3-hydroxyacyl-[acyl-carrier-protein] dehydratase (n-C14:1), EC 4.2.1.61
   (R)-3-hydroxy-cis-myristol-7-eoyl-[acyl-carrier protein] => H2O + Trans-3-cis-7-myristoleoyl-[acyl-carrier protein]  (cytosol)
   Genes: WP_015338264.1 or WP_015340190.1 or WP_041677401.1

64. Enoyl-[acyl-carrier-protein] reductase (NADH) (n-C14:1), EC 1.3.1.9
   H+ + NADH + Trans-3-cis-7-myristoleoyl-[acyl-carrier protein] => NAD+ + Cis-tetradec-7-enoyl-[acyl-carrier protein] (n-C14:1)  (cytosol)
   Genes: WP_015338266.1 or WP_015339039.1 or WP_015341060.1

65. Enoyl-[acyl-carrier-protein] reductase (NADPH) (n-C14:1), EC 1.3.1.10
   H+ + NADPH + Trans-3-cis-7-myristoleoyl-[acyl-carrier protein] => NADP+ + Cis-tetradec-7-enoyl-[acyl-carrier protein] (n-C14:1)  (cytosol)
   Genes: WP_015338266.1 or WP_015339039.1

66. Enoyl-[acyl-carrier-protein] reductase (NADPH) (n-C12:1), EC 1.3.1.10
   H+ + NADPH + Trans-3-cis-5-dodecenoyl-[acyl-carrier protein] => Cis-dodec-5-enoyl-[acyl-carrier protein] (n-C12:1) + NADP+  (cytosol)
   Genes: WP_015338266.1 or WP_015339039.1

67. Enoyl-[acyl-carrier-protein] reductase (NADPH) (n-C8:0), EC 2.3.1.86
   H+ + NADPH + Trans-Oct-2-enoyl-[acyl-carrier protein] => NADP+ + Octanoyl-ACP (n-C8:0ACP)  (cytosol)
   Genes: WP_015338266.1 or WP_015339039.1

68. Enoyl-[acyl-carrier-protein] reductase (NADPH) (n-C6:0), EC 2.3.1.86
   H+ + NADPH + Trans-Hex-2-enoyl-[acyl-carrier protein] => Hexanoyl-ACP (n-C6:0ACP) + NADP+  (cytosol)
   Genes: WP_015338266.1 or WP_015339039.1

69. Enoyl-[acyl-carrier-protein] reductase (NADPH) (n-C4:0), EC 2.3.1.86
   But-2-enoyl-[acyl-carrier protein] + H+ + NADPH => Butyryl-ACP (n-C4:0ACP) + NADP+  (cytosol)
   Genes: WP_015338266.1 or WP_015339039.1

70. D-alanine-D-alanine ligase (reversible), EC 6.3.2.4
   2 D-Alanine + ATP <=> ADP + D-Alanyl-D-alanine + H+ + Phosphate  (cytosol)
   Genes: WP_015340347.1 or WP_015341231.1

71. UDP-N-acetylmuramoyl-L-alanyl-D-glutamyl-meso-2,6-diaminopimeloyl-D-alanyl-D-alanine synthetase, EC 6.3.2.10
   D-Alanyl-D-alanine + ATP + UDP-N-acetylmuramoyl-L-alanyl-D-gamma-glutamyl-meso-2,6-diaminopimelate => ADP + H+ + Phosphate + UDP-N-acetylmuramoyl-L-alanyl-D-glutamyl-meso-2,6-diaminopimeloyl-D-alanyl-D-alanine  (cytosol)
   Genes: WP_015340356.1

72. Phospho-N-acetylmuramoyl-pentapeptide-transferase (meso-2,6-diaminopimelate), EC 2.7.8.13
   Undecaprenyl phosphate + UDP-N-acetylmuramoyl-L-alanyl-D-glutamyl-meso-2,6-diaminopimeloyl-D-alanyl-D-alanine => Undecaprenyl-diphospho-N-acetylmuramoyl-L-alanyl-D-glutamyl-meso-2,6-diaminopimeloyl-D-alanyl-D-alanine + UMP  (cytosol)
   Genes: WP_015340355.1

73. UDP-N-acetylglucosamine-N-acetylmuramyl-(pentapeptide)pyrophosphoryl-undecaprenol N-acetylglucosamine transferase, EC 2.4.1.227
   UDP-N-acetyl-D-glucosamine + Undecaprenyl-diphospho-N-acetylmuramoyl-L-alanyl-D-glutamyl-meso-2,6-diaminopimeloyl-D-alanyl-D-alanine => H+ + Undecaprenyl-diphospho-N-acetylmuramoyl-(N-acetylglucosamine)-L-ala-D-glu-meso-2,6-diaminopimeloyl-D-ala-D-ala + UDP  (cytosol)
   Genes: WP_015340352.1

74. Fatty-acid-CoA ligase (decanoate transport via vectoral Co-A coupling)
   ATP [cytosol] + CoA [cytosol] + Decanoate (n-C10:0) [periplasm] + H+ [periplasm] => AMP [cytosol] + Decanoyl-CoA (n-C10:0CoA) [cytosol] + H+ [cytosol] + Diphosphate [cytosol]
   Genes: WP_015338696.1 or WP_015341295.1

75. Fatty-acid-CoA thioesterase (decanoate), EC 3.1.2.2
   Decanoyl-CoA (n-C10:0CoA) + H2O => CoA + Decanoate (n-C10:0) + H+  (cytosol)
   Genes: WP_041677711.1

76. Fatty-acid-CoA ligase (dodecanoate transport via vectoral Co-A coupling)
   ATP [cytosol] + CoA [cytosol] + Dodecanoate (n-C12:0) [periplasm] + H+ [periplasm] => AMP [cytosol] + Dodecanoyl-CoA (n-C12:0CoA) [cytosol] + H+ [cytosol] + Diphosphate [cytosol]
   Genes: WP_015338696.1 or WP_015341295.1

77. Fatty-acid-CoA thioesterase (dodecanoate), EC 3.1.2.2
   Dodecanoyl-CoA (n-C12:0CoA) + H2O => CoA + Dodecanoate (n-C12:0) + H+  (cytosol)
   Genes: WP_041677711.1

78. Fatty-acid-CoA ligase (tetradecanoate transport via vectoral Co-A coupling)
   ATP [cytosol] + CoA [cytosol] + H+ [periplasm] + Tetradecanoate (n-C14:0) [periplasm] => AMP [cytosol] + H+ [cytosol] + Diphosphate [cytosol] + Tetradecanoyl-CoA (n-C14:0CoA) [cytosol]
   Genes: WP_015338696.1 or WP_015341295.1

79. Fatty-acid-CoA thioesterase (tetradecanoate), EC 3.1.2.2
   H2O + Tetradecanoyl-CoA (n-C14:0CoA) => CoA + H+ + Tetradecanoate (n-C14:0)  (cytosol)
   Genes: WP_041677711.1 or WP_085999231.1

80. Fatty-acid-CoA ligase (tetradecenoate transport via vectoral Co-A coupling)
   ATP [cytosol] + CoA [cytosol] + H+ [periplasm] + Tetradecenoate (n-C14:1) [periplasm] => AMP [cytosol] + H+ [cytosol] + Diphosphate [cytosol] + Tetradecenoyl-CoA (n-C14:1CoA) [cytosol]
   Genes: WP_015338696.1

81. Fatty-acid-CoA thioesterase (tetradecenoate)
   H2O + Tetradecenoyl-CoA (n-C14:1CoA) => CoA + H+ + Tetradecenoate (n-C14:1)  (cytosol)
   Genes: WP_041677711.1

82. Fatty-acid-CoA ligase (hexadecanoate transport via vectoral Co-A coupling)
   ATP [cytosol] + CoA [cytosol] + H+ [periplasm] + Hexadecanoate (n-C16:0) [periplasm] => AMP [cytosol] + H+ [cytosol] + Palmitoyl-CoA (n-C16:0CoA) [cytosol] + Diphosphate [cytosol]
   Genes: WP_015338696.1 or WP_015341295.1

83. Fatty-acid-CoA thioesterase (hexadecanoate), EC 3.1.2.22
   H2O + Palmitoyl-CoA (n-C16:0CoA) => CoA + H+ + Hexadecanoate (n-C16:0)  (cytosol)
   Genes: WP_041677711.1 or WP_085999231.1

84. Fatty-acid-CoA ligase (hexadecenoate transport via vectoral Co-A coupling)
   ATP [cytosol] + CoA [cytosol] + H+ [periplasm] + Hexadecenoate (n-C16:1) [periplasm] => AMP [cytosol] + H+ [cytosol] + Hexadecenoyl-CoA (n-C16:1CoA) [cytosol] + Diphosphate [cytosol]
   Genes: WP_015338696.1

85. Fatty-acid-CoA thioesterase (hexadecenoate)
   H2O + Hexadecenoyl-CoA (n-C16:1CoA) => CoA + H+ + Hexadecenoate (n-C16:1)  (cytosol)
   Genes: WP_041677711.1 or WP_085999231.1

86. Fatty-acid-CoA ligase (octadecanoate transport via vectoral Co-A coupling)
   ATP [cytosol] + CoA [cytosol] + H+ [periplasm] + Octadecanoate (n-C18:0) [periplasm] => AMP [cytosol] + H+ [cytosol] + Diphosphate [cytosol] + Stearoyl-CoA (n-C18:0CoA) [cytosol]
   Genes: WP_015338696.1

87. Fatty-acid-CoA thioesterase (octadecanoate), EC 3.1.2.2
   H2O + Stearoyl-CoA (n-C18:0CoA) => CoA + H+ + Octadecanoate (n-C18:0)  (cytosol)
   Genes: WP_041677711.1

88. Fatty-acid-CoA ligase (octadecenoate transport via vectoral Co-A coupling)
   ATP [cytosol] + CoA [cytosol] + H+ [periplasm] + Octadecenoate (n-C18:1) [periplasm] => AMP [cytosol] + H+ [cytosol] + Octadecenoyl-CoA (n-C18:1CoA) [cytosol] + Diphosphate [cytosol]
   Genes: WP_015338696.1

89. Fatty-acid-CoA thioesterase (octadecenoate)
   H2O + Octadecenoyl-CoA (n-C18:1CoA) => CoA + H+ + Octadecenoate (n-C18:1)  (cytosol)
   Genes: WP_041677711.1

90. Fatty-acid-CoA ligase (hexanoate transport via vectoral Co-A coupling)
   ATP [cytosol] + CoA [cytosol] + H+ [periplasm] + Hexanoate (n-C6:0) [periplasm] => AMP [cytosol] + H+ [cytosol] + Hexanoyl-CoA (n-C6:0CoA) [cytosol] + Diphosphate [cytosol]
   Genes: WP_015338696.1 or WP_015341295.1

91. Fatty-acid-CoA thioesterase (hexanoate)
   H2O + Hexanoyl-CoA (n-C6:0CoA) => CoA + H+ + Hexanoate (n-C6:0)  (cytosol)
   Genes: WP_041677711.1

92. Fatty-acid-CoA ligase (octanoate transport via vectoral Co-A coupling)
   ATP [cytosol] + CoA [cytosol] + H+ [periplasm] + Octanoate (n-C8:0) [periplasm] => AMP [cytosol] + H+ [cytosol] + Octanoyl-CoA (n-C8:0CoA) [cytosol] + Diphosphate [cytosol]
   Genes: WP_015338696.1 or WP_015341295.1

93. Fatty-acid-CoA thioesterase (octanoate)
   H2O + Octanoyl-CoA (n-C8:0CoA) => CoA + H+ + Octanoate (n-C8:0)  (cytosol)
   Genes: WP_041677711.1

94. Glucosamine-1-phosphate N-acetyltransferase, EC 2.3.1.157
   Acetyl-CoA + D-Glucosamine 1-phosphate => N-Acetyl-D-glucosamine 1-phosphate + CoA + H+  (cytosol)
   Genes: WP_015339862.1

95. UDP-N-acetylglucosamine diphosphorylase, EC 2.7.7.23
   N-Acetyl-D-glucosamine 1-phosphate + H+ + UTP => Diphosphate + UDP-N-acetyl-D-glucosamine  (cytosol)
   Genes: WP_015339862.1

96. UDP-N-acetylglucosamine 1-carboxyvinyltransferase, EC 2.5.1.7
   Phosphoenolpyruvate + UDP-N-acetyl-D-glucosamine => Phosphate + UDP-N-acetyl-3-O-(1-carboxyvinyl)-D-glucosamine  (cytosol)
   Genes: WP_015338303.1 or WP_015341227.1 or WP_015342685.1

97. UDP-N-acetylenolpyruvoylglucosamine reductase, EC 1.3.1.98
   H+ + NADPH + UDP-N-acetyl-3-O-(1-carboxyvinyl)-D-glucosamine => NADP+ + UDP-N-acetylmuramate  (cytosol)
   Genes: WP_015340350.1

98. UDP-N-acetylmuramoyl-L-alanine synthetase, EC 6.3.2.8
   L-Alanine + ATP + UDP-N-acetylmuramate => ADP + H+ + Phosphate + UDP-N-acetylmuramoyl-L-alanine  (cytosol)
   Genes: WP_015340351.1

99. UDP-N-acetylmuramoyl-L-alanyl-D-glutamate synthetase, EC 6.3.2.9
   ATP + D-Glutamate + UDP-N-acetylmuramoyl-L-alanine => ADP + H+ + Phosphate + UDP-N-acetylmuramoyl-L-alanyl-D-glutamate  (cytosol)
   Genes: WP_015340354.1

100. UDP-N-acetylmuramoyl-L-alanyl-D-glutamyl-meso-2,6-diaminopimelate synthetase, EC 6.3.2.13
   Meso-2,6-Diaminoheptanedioate + ATP + UDP-N-acetylmuramoyl-L-alanyl-D-glutamate => ADP + H+ + Phosphate + UDP-N-acetylmuramoyl-L-alanyl-D-gamma-glutamyl-meso-2,6-diaminopimelate  (cytosol)
   Genes: WP_015340357.1

101. Alpha-D-glucose cytidylyltransferase, EC 2.7.7.33
   CTP + D-Glucose 1-phosphate + H+ <=> Diphosphate + CDP-glucose  (cytosol)

102. CDP glucose 4 6 dehydratase, EC 4.2.1.45
   CDP-glucose => H2O + CDP-4-dehydro-6-deoxy-D-glucose  (cytosol)

103. CDP 4 dehydro 6 deoxyglucose reductase
   H+ + NADH + CDP-4-dehydro-6-deoxy-D-glucose => H2O + NAD+ + CDP-4-dehydro-3-6-dideoxy-D-glucose  (cytosol)

104. CDP abequose synthase
   H+ + NADH + CDP-4-dehydro-3-6-dideoxy-D-glucose => NAD+ + CDP-abequose  (cytosol)

105. Abequosyl transferase
   CDP-abequose + Undecaprenyl diphosphate galactose-rhamnose-mannose => CDP + H+ + Undecaprenyl diphosphate galactose-rhamnose-mannose-abequose  (cytosol)

106. O-antigen Acetyl-Transferase
   Acetyl-CoA + Undecaprenyl diphosphate galactose-rhamnose-mannose-abequose => CoA + Undecaprenyl diphosphate galactose-rhamnose-mannose-abequose-acetyl  (cytosol)

107. Glucose-1-phosphate thymidylyltransferase, EC 2.7.7.24
   DTTP + D-Glucose 1-phosphate + H+ => DTDPglucose + Diphosphate  (cytosol)
   Genes: WP_015341699.1

108. DTDPglucose 4,6-dehydratase, EC 4.2.1.46
   DTDPglucose => DTDP-4-dehydro-6-deoxy-D-glucose + H2O  (cytosol)
   Genes: WP_015339884.1 or WP_015341691.1 or WP_015341701.1

109. DTDP-4-dehydrorhamnose 3,5-epimerase, EC 5.1.3.13
   DTDP-4-dehydro-6-deoxy-D-glucose => DTDP-4-dehydro-6-deoxy-L-mannose  (cytosol)
   Genes: WP_015341698.1

110. DTDP-4-dehydrorhamnose reductase, EC 1.1.1.133
   DTDP-4-dehydro-6-deoxy-L-mannose + H+ + NADPH => DTDP-L-rhamnose + NADP+  (cytosol)
   Genes: WP_015341700.1

111. Rhamnosyl transferase
   DTDP-L-rhamnose + Undecaprenyl diphosphate galactose => DTDP + H+ + Undecaprenyl diphosphate galactose-rhamnose  (cytosol)

112. Mannosyl transferase
   GDP-D-mannose + Undecaprenyl diphosphate galactose-rhamnose => GDP + H+ + Undecaprenyl diphosphate galactose-rhamnose-mannose  (cytosol)

113. UTP-glucose-1-phosphate uridylyltransferase (irreversible), EC 2.7.7.9
   D-Glucose 1-phosphate + H+ + UTP => Diphosphate + UDPglucose  (cytosol)
   Genes: WP_015341085.1 or WP_015343418.1

114. UDPglucose 6-dehydrogenase, EC 1.1.1.22
   H2O + 2 NAD+ + UDPglucose => 3 H+ + 2 NADH + UDP-D-glucuronate  (cytosol)
   Genes: WP_015340869.1

115. Glutamine-fructose-6-phosphate transaminase, EC 2.6.1.16
   D-Fructose 6-phosphate + L-Glutamine => D-Glucosamine 6-phosphate + L-Glutamate  (cytosol)
   Genes: WP_004119766.1 or WP_015339863.1 or WP_015341620.1

116. Phosphoglucosamine mutase, EC 5.4.2.10
   D-Glucosamine 1-phosphate <=> D-Glucosamine 6-phosphate  (cytosol)
   Genes: WP_015338463.1 or WP_015340976.1

117. Glutamate racemase, EC 5.1.1.3
   D-Glutamate <=> L-Glutamate  (cytosol)
   Genes: WP_015340063.1

118. Murein D,D-carboxypeptidase (murein5px4p) (periplasm), EC 3.4.16.4
   H2O + Two disacharide linked murein units, pentapeptide crosslinked tetrapeptide (A2pm->D-ala) (middle of chain) => D-Alanine + Two disacharide linked murein units, tetrapeptide corsslinked tetrapeptide (A2pm->D-ala) (middle of chain)  (extracellular space)
   Genes: WP_015339907.1

119. Murein D,D-carboxypeptidase (murein5px4px4p) (periplasm), EC 3.4.16.4
   H2O + Three disacharide linked murein units (pentapeptide crosslinked tetrapeptide (A2pm->D-ala) tetrapeptide corsslinked tetrapeptide (A2pm->D-ala)) (middle of chain) => D-Alanine + Three disacharide linked murein units (tetrapeptide crosslinked tetrapeptide (A2pm->D-ala) & tetrapeptide corsslinked tetrapeptide (A2pm->D-ala)) (middle of chain)  (extracellular space)
   Genes: WP_015339907.1

120. Murein D,D-carboxypeptidase (murein5p5p) (periplasm), EC 3.4.16.4
   H2O + Two linked disacharide pentapeptide murein units (uncrosslinked, middle of chain) => D-Alanine + Two linked disacharide pentapeptide and tetrapeptide murein units (uncrosslinked, middle of chain)  (extracellular space)
   Genes: WP_015339907.1

121. Murein D,D-carboxypeptidase (murein5p4p) (periplasm), EC 3.4.16.4
   H2O + Two linked disacharide pentapeptide and tetrapeptide murein units (uncrosslinked, middle of chain) => D-Alanine + Two linked disacharide tetrapeptide murein units (uncrosslinked, middle of chain)  (extracellular space)
   Genes: WP_015339907.1

122. Murein D,D-carboxypeptidase (murein5p3p) (periplasm), EC 3.4.16.4
   H2O + Two linked disacharide pentapeptide and tripeptide murein units (uncrosslinked, middle of chain) => D-Alanine + Two linked disacharide tetrapeptide and tripeptide murein units (uncrosslinked, middle of chain)  (extracellular space)
   Genes: WP_015339907.1

123. Myo-inositol 1-phosphatase, EC 3.1.3.25
   H2O + 1D-myo-Inositol 1-phosphate => Myo-Inositol + Phosphate  (cytosol)
   Genes: WP_015338949.1 or WP_015340054.1 or WP_015341037.1

124. Undecaprenyl-diphosphatase
   H2O + Undecaprenyl diphosphate => H+ + Phosphate + Undecaprenyl phosphate  (cytosol)
   Genes: WP_015338535.1 or WP_041678195.1

125. Undecaprenol-phosphate galactosephosphotransferase
   2 H+ + Undecaprenyl phosphate + UDPgalactose => UMP + Undecaprenyl diphosphate galactose  (cytosol)

126. GDP-mannose mannosyl hydrolase
   GDP-D-mannose + H2O => GDP + H+ + D-Mannose  (cytosol)
   Genes: WP_015340990.1

127. GDP-mannose phyrophosphatase, EC 3.6.1.21
   GDP-D-mannose + H2O => GMP + 2 H+ + D-Mannose 1-phosphate  (cytosol)
   Genes: WP_015339396.1

128. Mannose-1-phosphate guanylyltransferase (GDP), EC 2.7.7.22
   GDP + H+ + D-Mannose 1-phosphate => GDP-D-mannose + Phosphate  (cytosol)
   Genes: WP_015341110.1 or WP_015341697.1

Subsystem: Cell Envelope Biosynthesis